# Vesicle trafficking > post-Golgi trafficking > vesicle tethering > RAB-GTPase membrane association > RAB-GTPase geranylgeranyltransferase (RGT) complex > subunit alpha

Organism: Malus domestica
Source: MapMan bin assignment (PLAZA 5.0)

Genes assigned to this bin (2):
- MD08G1200000
- MD15G1387100

Identifier: 22.3.4.4.1.1
Parent bin: Vesicle trafficking > post-Golgi trafficking > vesicle tethering > RAB-GTPase membrane association > RAB-GTPase geranylgeranyltransferase (RGT) complex
